Organism: Mycolicibacterium cosmeticum. Proteins placed by automatic annotation (unreviewed entries).

Sub-pathway: carbamoyl phosphate from L-arginine
Step 1 of 2: arginine deiminase (EC 3.5.3.6). Genes: arcA (BN977_01782, W9AMP0), arcA (BN977_04536, W9AW13), arcA (BN977_05858, W9B7R4)
  L-arginine + H2O = L-citrulline + NH4(+) [RHEA:19597]

Pathway: L-arginine degradation via ADI pathway (amino-acid degradation) in Mycolicibacterium cosmeticum.
